Pyridoxal 5'-phosphate biosynthesis in Labedella populi

Class: Cofactor biosynthesis. Proteins placed by automatic annotation (unreviewed entries).

Member: pyridoxal 5'-phosphate synthase (glutamine hydrolyzing) (EC 4.3.3.6). Genes: pdxS (ELQ92_10505, A0A444QBM6)
  aldehydo-D-ribose 5-phosphate + D-glyceraldehyde 3-phosphate + L-glutamine = pyridoxal 5'-phosphate + L-glutamate + phosphate + 3 H2O + H(+) [RHEA:31507]
Member: pyridoxal 5'-phosphate synthase (glutamine hydrolyzing) (EC 4.3.3.6); glutaminase (EC 3.5.1.2). Genes: pdxT (ELQ92_10500, A0A3S4A6D3)
  aldehydo-D-ribose 5-phosphate + D-glyceraldehyde 3-phosphate + L-glutamine = pyridoxal 5'-phosphate + L-glutamate + phosphate + 3 H2O + H(+) [RHEA:31507]
  L-glutamine + H2O = L-glutamate + NH4(+) [RHEA:15889]
